D-glycero-D-manno-heptose 7-phosphate biosynthesis in Horticoccus luteus

Class: Carbohydrate biosynthesis. Proteins placed by automatic annotation (unreviewed entries).

Sub-pathway: D-glycero-alpha-D-manno-heptose 7-phosphate and D-glycero-beta-D-manno-heptose 7-phosphate from sedoheptulose 7-phosphate
Step 1 of 1: D-sedoheptulose-7-phosphate isomerase (EC 5.3.1.28). Genes: gmhA (K0B96_03160, A0A8F9TX30)
  2 D-sedoheptulose 7-phosphate = D-glycero-alpha-D-manno-heptose 7-phosphate + D-glycero-beta-D-manno-heptose 7-phosphate [RHEA:27489]
